# RAF proto-oncogene serine/threonine-protein kinase (Receptor-interacting serine/threonine-protein kinase 4, Ripk4, UniProt Q9ERK0)

Organism: Mus musculus
EC: 2.7.11.1

## Function
Involved in stratified epithelial development (By similarity). It is a direct transcriptional target of TP63. Plays a role in NF-kappa-B activation.

## Reactions it takes part in
GTPase HRas with GTP + RAF proto-oncogene serine/threonine-protein kinase => RAF proto-oncogene serine/threonine-protein kinase recruited by GTPase HRas
GTPase NRas + GTPase HRas + GTPase KRas => RAF proto-oncogene serine/threonine-protein kinase
RAF proto-oncogene serine/threonine-protein kinase => Dual specificity mitogen-activated protein kinase kinase

## Regulation
RAF proto-oncogene serine/threonine-protein kinase activates (+) Active Dual specificity mitogen-activated protein kinase kinase 1
GTPase HRas with GTP activates (+) RAF proto-oncogene serine/threonine-protein kinase
Protein kinase C complex activates (+) [RAF proto-oncogene serine/threonine-protein kinase:Phosphate]
GTPase HRas activates (+) [RAF proto-oncogene serine/threonine-protein kinase:Phosphate]
[RAF proto-oncogene serine/threonine-protein kinase:Phosphate] activates (+) [Dual specificity mitogen-activated protein kinase kinase 1:Phosphate]
GTPase HRas activates (+) RAF proto-oncogene serine/threonine-protein kinase
RAF proto-oncogene serine/threonine-protein kinase activates (+) Dual specificity mitogen-activated protein kinase kinase 1